Organism: Mus musculus
Source: Rat Genome Database disease ontology annotations
Evidence codes: ISO sequence orthology

Genes annotated directly (2):
- Hadh (hydroxyacyl-Coenzyme A dehydrogenase): ISO from CTD; ISO from OMIM; ISO from ClinVar PMID:11489939; 1 more
- Insr (insulin receptor): ISO from ClinVar PMID:15161766; ISO from ClinVar PMID:23705494

Disease: familial hyperinsulinemic hypoglycemia 4
A hyperinsulinemic hypoglycemia characterized by autosomal recessive inheritance of hyperinsulinemic hypoglycemia with seizures that has material basis in mutation in the HADH gene on chromosome 4q25.
Identifier: DOID:0070215
Synonyms: HHF4; hyperinsulinemic hypoglycemia due to short chain 3-hydroxylacyl-CoA dehydrogenase deficiency; hyperinsulinism due to glutamodehydrogenase deficiency; hyperinsulinism due to SCHAD deficiency; hyperinsulinism due to short chain 3-hydroxylacyl-CoA dehydrogenase deficiency
Parent terms: is a autosomal recessive disease; is a hyperinsulinemic hypoglycemia
